Organism: Methylomonas methanica MC09. Proteins placed by automatic annotation (unreviewed entries).

Sub-pathway: UDP-alpha-D-glucuronate from UDP-alpha-D-glucose
Step 1 of 1: UDP-glucose 6-dehydrogenase (EC 1.1.1.22). Genes: Metme_0200 (F9ZYV3)
  UDP-alpha-D-glucose + 2 NAD(+) + H2O = UDP-alpha-D-glucuronate + 2 NADH + 3 H(+) [RHEA:23596]

Pathway: UDP-alpha-D-glucuronate biosynthesis (nucleotide-sugar biosynthesis) in Methylomonas methanica MC09.
